AGORA2 Enterobacter cloacae ERR2221117, a genome-scale metabolic model of Enterobacter cloacae ERR2221117: subsystems with one or two reactions

Carbon fixation pathways in prokaryotes
1. 3-Hydroxypropionyl-CoA hydro-lyase
   3-hydroxypropanoyl-CoA(4-) <=> H2O + acryloyl-CoA(4-)  (cytosol)
   Genes: ERR2221117.contigs.RAST.CDS.2284 or ERR2221117.contigs.RAST.CDS.1347

Aminobenzoate degradation
1. Acylamide aminohydrolase, EC 3.5.1.4
   Benzamide + H2O => benzoate + Ammonium  (cytosol)
   Genes: ERR2221117.contigs.RAST.CDS.2152 or ERR2221117.contigs.RAST.CDS.2988

Transport, extracellular
1. Benzamide diffusion extracellular to periplasm
   Benzamide [extracellular space] <=> Benzamide [periplasm]

Biosynthesis of siderophore group nonribosomal peptides
1. isochorismatase, EC 3.3.2.1
   H2O + Isochorismate => 2,3-Dihydro-2,3-dihydroxybenzoate + Pyruvate  (cytosol)
   Genes: ERR2221117.contigs.RAST.CDS.2941
2. 2,3-dihydro-2,3-dihydroxybenzoate dehydrogenase, EC 1.3.1.28
   2,3-Dihydro-2,3-dihydroxybenzoate + NAD+ <=> 2,3-Dihydroxybenzoate + H+ + NADH  (cytosol)
   Genes: ERR2221117.contigs.RAST.CDS.2942

Nucleotide sugar metabolism
1. Glucose-1-Phosphate Thymidylyltransferase, EC 2.7.7.24
   dTTP + D-Glucose 1-phosphate + H+ => dTDP-glucose(2-) + Diphosphate  (cytosol)
   Genes: ERR2221117.contigs.RAST.CDS.2547
2. DTDPglucose 4, 6-Dehydratase, EC 4.2.1.46
   dTDP-glucose(2-) => dTDP-4-dehydro-6-deoxy-alpha-D-glucose(2-) + H2O  (cytosol)
   Genes: ERR2221117.contigs.RAST.CDS.2549 or ERR2221117.contigs.RAST.CDS.2546

tRNA Charging
1. glutamyl-tRNA reductase, EC 1.2.1.70
   L-Glutamyl-tRNA(Glu) + H+ + NADPH => L-Glutamate 1-semialdehyde + NADP+ + tRNA (Glu)  (cytosol)
   Genes: ERR2221117.contigs.RAST.CDS.1798
2. Glutamyl-tRNA synthetase, EC 6.1.1.17
   ATP + L-glutamate + tRNA (Glu) => AMP + L-Glutamyl-tRNA(Glu) + Diphosphate  (cytosol)
   Genes: ERR2221117.contigs.RAST.CDS.2306

Miscellaneous
1. Carboxylic Acid Dissociation, EC 4.2.1.1
   CO2 + H2O <=> H+ + Bicarbonate  (cytosol)
   Genes: ERR2221117.contigs.RAST.CDS.4425 or ERR2221117.contigs.RAST.CDS.1278 or ERR2221117.contigs.RAST.CDS.1534

Drug metabolism
1. H+/K+ Gastric/Non-Gastric P-ATPase And ABC ATPase, periplasmatic, EC 3.6.3.10, 3.6.3.12
   ATP [cytosol] + H2O [cytosol] + potassium [periplasm] => ADP [cytosol] + H+ [periplasm] + potassium [cytosol] + phosphate [cytosol]
2. NAD(P) transhydrogenase, periplasmatic, EC 1.6.1.1
   2 H+ [periplasm] + NADH [cytosol] + NADP+ [cytosol] => 2 H+ [cytosol] + NAD+ [cytosol] + NADPH [cytosol]

Squalene and cholesterol synthesis
1. Isopentenyl-Diphosphate D-Isomerase, EC 5.3.3.2
   Isopentenyl diphosphate <=> Dimethylallyl diphosphate  (cytosol)
   Genes: ERR2221117.contigs.RAST.CDS.2692

Nitrogen metabolism
1. nitric oxide dioxygenase, EC 1.14.12.17
   NADH + 2 Nitric oxide + 2 O2 => H+ + NAD+ + 2 Nitrate  (cytosol)
   Genes: ERR2221117.contigs.RAST.CDS.454
2. nitric oxide dioxygenase, EC 1.14.12.17
   NADPH + 2 Nitric oxide + 2 O2 => H+ + NADP+ + 2 Nitrate  (cytosol)
   Genes: ERR2221117.contigs.RAST.CDS.454

Oxidative phosphorylation
1. Inorganic Diphosphatase, EC 3.6.1.1
   H2O + Diphosphate => H+ + 2 phosphate  (cytosol)
   Genes: ERR2221117.contigs.RAST.CDS.3405

Lipoate metabolism
1. RE1944, EC 2.3.1.65
   ATP + Lipoate <=> lipoyl-AMP(1-) + Diphosphate  (cytosol)
   Genes: ERR2221117.contigs.RAST.CDS.3242 or ERR2221117.contigs.RAST.CDS.3243

Selenoamino acid metabolism
1. Selenophosphate Synthase, EC 2.7.9.3
   ATP + H2O + Selenide => AMP + phosphate + Selenophosphate  (cytosol)
   Genes: ERR2221117.contigs.RAST.CDS.4302